One subsystem of pAo_NRRL_3483 (panAsp-GEM), a genome-scale metabolic model of Aspergillus oryzae: 22 reactions and 64 genes.

- ATP + 3 phosphate <-> ADP + 2 diphosphate + H2O in the cytoplasm. Polyphosphate kinase (EC 2.7.4.1), no gene assigned.
- diphosphate + H2O -> 2 phosphate in the cytoplasm. Inorganic pyrophosphatase (EC 3.6.1.1), encoded by cluster_1793.
- 4 H(+) [mitochondrion] + NADH [mitochondrion] + ubiquinone [mitochondrion] -> 4 H(+) (energy metabolism) [cytoplasm] + NAD(+) [mitochondrion] + ubiquinol [mitochondrion]. NADH dehydrogenase (ubiquinone) (EC 1.6.5.3), encoded by cluster_17702 and cluster_14331 and cluster_4401 and cluster_14457 and cluster_4944 and cluster_1228 and cluster_13251 and cluster_10057 and cluster_15318 and cluster_5249 and cluster_8912 and cluster_7089 and cluster_3109 and cluster_10057 and cluster_6972.
- 3.87 H(+) (energy metabolism) [cytoplasm] + ADP [mitochondrion] + phosphate [mitochondrion] -> ATP [mitochondrion] + 3.87 H(+) [mitochondrion] + H2O [mitochondrion]. F-type ATPase complex (EC 3.6.3.14), encoded by (cluster_17026 and cluster_14316 and cluster_6136 and cluster_2673 and cluster_7780 and cluster_17438 and cluster_15228 and cluster_693 and cluster_2164) or (cluster_3171 and cluster_2820 and cluster_11747 and cluster_7994 and cluster_12964 and cluster_10944 and cluster_2686 and cluster_16838 and cluster_804 and cluster_15590 and cluster_14626).
- ADP [cytoplasm] + H(+) (energy metabolism) [cytoplasm] + phosphate [cytoplasm] + ATP [mitochondrion] + H2O [mitochondrion] -> ATP [cytoplasm] + H2O [cytoplasm] + ADP [mitochondrion] + H(+) [mitochondrion] + phosphate [mitochondrion]. Mitochondrial ADP/ATP carrier proteins, encoded by cluster_13020.
- NADH [cytoplasm] + ubiquinone [mitochondrion] -> NAD(+) [cytoplasm] + ubiquinol [mitochondrion]. NADH dehydrogenase (ubiquinone) (EC 1.6.5.3), encoded by cluster_17702 and cluster_14331 and cluster_4401 and cluster_14457 and cluster_4944 and cluster_1228 and cluster_13251 and cluster_10057 and cluster_15318 and cluster_5249 and cluster_8912 and cluster_7089 and cluster_3109 and cluster_10057 and cluster_6972.
- NADH [cytoplasm] + FAD [mitochondrion] -> NAD(+) [cytoplasm] + FADH2 [mitochondrion]. NADH dehydrogenase (FAD-containing subunit) (EC 1.6.99.3), encoded by cluster_17702 and cluster_14331 and cluster_4401 and cluster_127 and cluster_14457 and cluster_4944 and cluster_1228 and cluster_13251 and cluster_169 and cluster_10057 and cluster_15318 and cluster_5249 and cluster_8912 and cluster_7089 and cluster_3109 and cluster_10057 and cluster_6972.
- ATP [mitochondrion] + 3.87 H(+) [mitochondrion] + H2O [mitochondrion] -> 3.87 H(+) (energy metabolism) [cytoplasm] + ADP [mitochondrion] + phosphate [mitochondrion]. H+-exporting ATPase (EC 3.6.3.6), encoded by cluster_2501 and cluster_2119 and cluster_2119.
- potassium [cytoplasm] + ATP [mitochondrion] + 3.87 H(+) [mitochondrion] + H2O [mitochondrion] -> 3.87 H(+) (energy metabolism) [cytoplasm] + ADP [mitochondrion] + potassium [mitochondrion] + phosphate [mitochondrion]. H+/K+-exchanging ATPase (EC 3.6.3.10), encoded by cluster_1820 and cluster_419.
- ATP [mitochondrion] + H2O [mitochondrion] + phosphatidylethanolamines [mitochondrion] -> phosphatidylethanolamines [cytoplasm] + ADP [mitochondrion] + phosphate [mitochondrion]. Phospholipid-translocating ATPase (EC 3.6.3.1), encoded by cluster_530 and cluster_698 and cluster_739 and cluster_1188.
- ATP [mitochondrion] + H2O [mitochondrion] + phosphatidylserine [mitochondrion] -> phosphatidylserine [cytoplasm] + ADP [mitochondrion] + phosphate [mitochondrion]. Phospholipid-translocating ATPase (EC 3.6.3.1), encoded by cluster_530 and cluster_698 and cluster_739 and cluster_1188.
- ATP [mitochondrion] + H2O [mitochondrion] + phosphatidylglycerol [mitochondrion] -> phosphatidylglycerol [cytoplasm] + ADP [mitochondrion] + phosphate [mitochondrion]. Phospholipid-translocating ATPase (EC 3.6.3.1), encoded by cluster_530 and cluster_698 and cluster_739 and cluster_1188.
- ATP [mitochondrion] + H2O [mitochondrion] + phosphatidate [mitochondrion] -> phosphatidate [cytoplasm] + ADP [mitochondrion] + phosphate [mitochondrion]. Phospholipid-translocating ATPase (EC 3.6.3.1), encoded by cluster_530 and cluster_698 and cluster_739 and cluster_1188.
- copper [cytoplasm] + ATP [mitochondrion] + 3.87 H(+) [mitochondrion] + H2O [mitochondrion] -> 3.87 H(+) (energy metabolism) [cytoplasm] + ADP [mitochondrion] + copper [mitochondrion] + phosphate [mitochondrion]. Cu2+-exporting ATPase (EC 3.6.3.4), encoded by cluster_1344 and cluster_1243.
- sodium [cytoplasm] + ATP [mitochondrion] + 3.87 H(+) [mitochondrion] + H2O [mitochondrion] -> 3.87 H(+) (energy metabolism) [cytoplasm] + ADP [mitochondrion] + sodium [mitochondrion] + phosphate [mitochondrion]. Na+-exporting ATPase (EC 3.6.3.7), encoded by cluster_1628 and cluster_1628.
- calcium [cytoplasm] + ATP [mitochondrion] + 3.87 H(+) [mitochondrion] + H2O [mitochondrion] -> 3.87 H(+) (energy metabolism) [cytoplasm] + ADP [mitochondrion] + calcium [mitochondrion] + phosphate [mitochondrion]. Ca2+-transporting ATPase (EC 3.6.3.8), encoded by cluster_2013 and cluster_2260 and cluster_167 and cluster_42 and cluster_871 and cluster_567.
- NADPH + oxygen -> hydrogen peroxide + NADP(+) in the cytoplasm. NAD(P)H oxidase (EC 1.6.3.1), encoded by cluster_7054.
- NADPH [cytoplasm] + ubiquinone [mitochondrion] -> NADP(+) [cytoplasm] + ubiquinol [mitochondrion]. NAD(P)H oxidase (EC 1.6.99.6), encoded by cluster_7054.
- FADH2 + ubiquinone -> FAD + ubiquinol in the mitochondrion. Electron-transferring-flavoprotein dehydrogenase (EC 1.5.5.1), encoded by cluster_2895.
- NADPH [cytoplasm] + 2 ferricytochrome c [mitochondrion] -> NADP(+) [cytoplasm] + 2 ferrocytochrome c [mitochondrion]. NADPH-cytochrome p-450 reductase (EC 1.6.2.4), encoded by cluster_3046 or cluster_3468.
- 2 ferrocytochrome c [mitochondrion] + 4 H(+) [mitochondrion] + 0.5 oxygen [mitochondrion] -> 4 H(+) (energy metabolism) [cytoplasm] + 2 ferricytochrome c [mitochondrion] + H2O [mitochondrion]. Cytochrome c oxidase (EC 1.9.3.1), encoded by cluster_13996 and cluster_12811 and cluster_6148.
- 2 ferricytochrome c [mitochondrion] + 4 H(+) [mitochondrion] + ubiquinol [mitochondrion] -> 4 H(+) (energy metabolism) [cytoplasm] + 2 ferrocytochrome c [mitochondrion] + ubiquinone [mitochondrion]. Ubiquinol-cytochrome c reductase (EC 1.10.2.2), encoded by cluster_13630 and cluster_7072.

Subsystem: Oxidative phosphorylation